One subsystem of 2781599.3 (emmamglass/ProbioticsAndWomensHealth), a genome-scale metabolic model of Streptococcus oriscaviae: 10 reactions and 3 genes.
The model file names no subsystems; reactions are grouped by the subsystem or pathway that their identifiers have in BiGG, VMH, KEGG or MetaCyc, so a group may be only a fragment of its pathway.
Identifiers like dex:HWD60_13890 are KEGG genes, often of other species, which seem to stand in for this genome's matching genes.

- Methacrylyl-CoA + H2O ⇌ (S)-3-Hydroxyisobutyryl-CoA in the cytosol. (S)-3-Hydroxyisobutyryl-CoA hydro-lyase (EC 4.2.1.17), encoded by dex:HWD60_13890.
- Dimethylacryloyl-CoA + H2O ⇌ 3-Hydroxyisovaleryl-CoA in the cytosol. Enoyl-Coa Hydratase, 3-Hydroxyisovaleryl-Coa Forming (EC 4.2.1.17), encoded by dex:HWD60_13890.
- 2-methyl-3-hydroxy-butyryl-CoA ⇌ Tiglyl-CoA + H2O in the cytosol. Unsaturated Acyl-Coa Hydratase (EC 4.2.1.17), encoded by dex:HWD60_13890.
- 2-Oxoglutarate + L-Valine ⇌ L-Glutamate + 3-Methyl-2-oxobutanoate in the cytosol. Valine Transaminase (EC 2.6.1.42, 2.6.1.6), encoded by srp:SSUST1_1064.
- L-Isoleucine + 2-Oxoglutarate ⇌ L-Glutamate + 3MOP in the cytosol. Isoleucine Transaminase (EC 2.6.1.42), encoded by srp:SSUST1_1064.
- L-Leucine + 2-Oxoglutarate ⇌ L-Glutamate + 4MOP in the cytosol. BRANCHED-CHAINAMINOTRANSFERLEU-RXN (EC 2.6.1.42, 2.6.1.6, 2.6.1.67), encoded by srp:SSUST1_1064.
- 4MOP + TPP + H+ ⇌ 3-Methyl-1-hydroxybutyl-TPP + CO2 in the cytosol. 3-methyl-2-oxobutanoate dehydrogenase, 4-Methyl-2-oxopentanoate transforming (EC 1.2.4.4), encoded by rtr:RTCIAT899_CH13570.
- 3MOP + TPP + H+ ⇌ 2-Methyl-1-hydroxybutyl-TPP + CO2 in the cytosol. 3-methyl-2-oxobutanoate dehydrogenase, 3-Methyl-2-oxopentanoate transforming (EC 1.2.4.4), encoded by rtr:RTCIAT899_CH13570.
- TPP + H+ + 3-Methyl-2-oxobutanoate ⇌ CO2 + 2-Methyl-1-hydroxypropyl-TPP in the cytosol. 3-methyl-2-oxobutanoate dehydrogenase (EC 1.2.4.4), encoded by rtr:RTCIAT899_CH13570.
- 2-Methyl-1-hydroxypropyl-TPP + Lipoamide ⇌ TPP + S-(2-Methylpropionyl)-dihydrolipoamide in the cytosol. 3-methyl-2-oxobutanoate dehydrogenase, 2-Methyl-1-hydroxypropyl-ThPP transforming (EC 1.2.4.4), encoded by rtr:RTCIAT899_CH13570.

Genes: dex:HWD60_13890, rtr:RTCIAT899_CH13570, srp:SSUST1_1064

Subsystem: Valine, leucine and isoleucine degradation